L-valine degradation in Shinella kummerowiae

Class: Amino-acid degradation. Proteins placed by automatic annotation (unreviewed entries).

Member: 3-hydroxyisobutyrate dehydrogenase (EC 1.1.1.31). Genes: mmsB (GR138_14230, A0A6N8SHV8)
  3-hydroxy-2-methylpropanoate + NAD(+) = 2-methyl-3-oxopropanoate + NADH + H(+) [RHEA:17681]
